One subsystem of KBase model GCF_000828815.1, a genome-scale metabolic model of Candidatus Tachikawaea gelatinosa: 9 reactions and 7 genes.
The model file names no subsystems; reactions are grouped by the subsystem or pathway that their identifiers have in BiGG, VMH, KEGG or MetaCyc, so a group may be only a fragment of its pathway.

reaction | equation | compartment | EC | gene rule | PMID
pyridoxine 5'-phosphate synthase | 1-deoxy-D-xylulose5-phosphate + 3-Amino-2-oxopropyl phosphate => 2 H2O + Phosphate + H+ + Pyridoxine phosphate | cytosol | 2.6.99.2 | TGUWTKB_RS02045 | -
Pyridoxine 5-phosphate:oxygen oxidoreductase (deaminating) | O2 + Pyridoxine phosphate => Pyridoxal phosphate + H2O2 | cytosol | 1.4.3.5 | TGUWTKB_RS01385 | -
D-erythrose 4-phosphate:NAD+ oxidoreductase | H2O + NAD + D-Erythrose4-phosphate => NADH + 2 H+ + 4-Phosphoerythronate | cytosol | 1.2.1.72 | TGUWTKB_RS01555 | -
4-phospho-D-erythronate:NAD+ 2-oxidoreductase | NAD + 4-Phosphoerythronate <=> NADH + H+ + 2-Oxo-3-hydroxy-4-phosphobutanoate | cytosol | 1.1.1.290 | TGUWTKB_RS01015 | -
O-Phospho-4-hydroxy-L-threonine:2-oxoglutarate aminotransferase | 2-Oxoglutarate + 4-(Phosphonooxy)-threonine <=> L-Glutamate + 2-Oxo-3-hydroxy-4-phosphobutanoate | cytosol | 2.6.1.52 | TGUWTKB_RS01310 | -
Pyridoxamine-5'-phosphate:oxygen oxidoreductase (deaminating) | H2O + O2 + Pyridoxamine phosphate => NH3 + Pyridoxal phosphate + H2O2 | cytosol | 1.4.3.5 | TGUWTKB_RS01385 | -
NAD-dependent threonine 4-phosphate dehydrogenase | NAD + 4-(Phosphonooxy)-threonine <=> NADH + H+ + 2-Amino-3-oxo-4-phosphonooxybutyrate | cytosol | 1.1.1.262 | TGUWTKB_RS02810 | -
O-Phospho-4-hydroxy-L-threonine phospho-lyase (adding water) | H2O + 4-(Phosphonooxy)-threonine => Phosphate + 4-Hydroxy-L-threonine | cytosol | 4.2.3.1 | TGUWTKB_RS02840 | -
pyridoxamine:2-oxoglutarate aminotransferase | 2-Oxoglutarate + PM => D-Glutamate + Pyridoxal | cytosol | 2.6.1.54 | - | -

Subsystem: Vitamin B6 metabolism